One subsystem of EMBL GEMs Serinicoccus chungangensis CD08 5, a genome-scale metabolic model of Serinicoccus chungangensis CD08 5: 3 reactions and 1 gene.
The model file names no subsystems; reactions are grouped by the subsystem or pathway that their identifiers have in BiGG, VMH, KEGG or MetaCyc, so a group may be only a fragment of its pathway.

1. Fatty acid synthase  n C140, EC 2.3.1.85
   Dodecanoate (n-C12:0) + 3 H+ + Malonyl-CoA + 2 NADPH => CO2 + CoA + H2O + 2 NADP+ + Tetradecanoate (n-C14:0)  (cytosol)
   Genes: WP_058892370.1

2. PLIPA1E160, EC 3.1.1.32
   H2O + Phosphatidylethanolamine (dihexadecanoyl, n-C16:0) => 2-Acyl-sn-glycero-3-phosphoethanolamine (n-C16:0) + H+ + Hexadecanoate (n-C16:0)  (cytosol)

3. PLIPA1E180, EC 3.1.1.32
   H2O + Phosphatidylethanolamine (dioctadecanoyl, n-C18:0) => 2-Acyl-sn-glycero-3-phosphoethanolamine (n-C18:0) + H+ + Octadecanoate (n-C18:0)  (cytosol)

Subsystem: Fatty Acid Metabolism